Organism: Rhodococcoides fascians. Proteins placed by automatic annotation (unreviewed entries).

Member: pyridoxal 5'-phosphate synthase (glutamine hydrolyzing) (EC 4.3.3.6). Genes: pdxS (A3Q41_03848, A0A143QQ48)
  aldehydo-D-ribose 5-phosphate + D-glyceraldehyde 3-phosphate + L-glutamine = pyridoxal 5'-phosphate + L-glutamate + phosphate + 3 H2O + H(+) [RHEA:31507]
Member: pyridoxal 5'-phosphate synthase (glutamine hydrolyzing) (EC 4.3.3.6); glutaminase (EC 3.5.1.2). Genes: pdxT (A3Q41_03851, A0A143QPM9)
  aldehydo-D-ribose 5-phosphate + D-glyceraldehyde 3-phosphate + L-glutamine = pyridoxal 5'-phosphate + L-glutamate + phosphate + 3 H2O + H(+) [RHEA:31507]
  L-glutamine + H2O = L-glutamate + NH4(+) [RHEA:15889]

Pathway: pyridoxal 5'-phosphate biosynthesis (cofactor biosynthesis) in Rhodococcoides fascians.
